Phosphatidylethanolamine biosynthesis in Hoyosella altamirensis

Class: Phospholipid metabolism. Proteins placed by automatic annotation (unreviewed entries).

Sub-pathway: phosphatidylethanolamine from CDP-diacylglycerol
Step 2 of 2: phosphatidylserine decarboxylase (EC 4.1.1.65). Genes: psd (FHU29_001994, A0A839RLF8)
  a 1,2-diacyl-sn-glycero-3-phospho-L-serine + H(+) = a 1,2-diacyl-sn-glycero-3-phosphoethanolamine + CO2 [RHEA:20828]
